Vitamin B5 (pantothenate) metabolism

Organism: Drosophila melanogaster
Source: Reactome R-DME-199220; GO: pantothenate metabolic process (GO:0015939)

Inferred computationally, by protein orthology, from the curated human pathway; names of forms and residue numbers follow that pathway's proteins.

Parent pathway: Metabolism of water-soluble vitamins and cofactors
Contains the pathways:
- Coenzyme A biosynthesis

PMID: 12815048, 2981478

Steps (the source gives no order):

Step 1. Phosphopantetheine conjugation of the ACP domain of FAS
Inputs: FASN1 + CoA-SH
Outputs: PAP + phospho-FASN1
Compartment: cytosol
Catalyst: eap (CG32099), holo-[acyl-carrier-protein] synthase activity (EC 2.7.8.7)
Where:
  CoA-SH = coenzyme A(4-)
  PAP = adenosine 3',5'-bismonophosphate(4-)
  phospho-FASN1: with O-phosphopantetheine-L-serine at 2156
PMID: 11286508, 12815048

Step 2. ADP(in) + CoA(out) => ADP(out) + CoA(in)
Inputs: ADP [mitochondrial matrix] + CoA-SH [cytosol]
Outputs: CoA [mitochondrial matrix] + ADP [cytosol]
Catalyst: DPCoAC [mitochondrial inner membrane], coenzyme A transmembrane transporter activity
Where:
  CoA = coenzyme A(4-)
PMID: 36983025, 19429682

Genes (sub-pathways included) (7): CG32099, DPCoAC, Dpck, FASN1, Ppcdc, Ppcs, fbl